Carbon fixation in photosynthetic organisms in Cyanothece sp. (strain PCC 7424)
Subsystem of Path2Models BMID000000141114, a genome-scale metabolic model of Cyanothece sp. (strain PCC 7424). It holds 25 reactions and 49 genes.
The model assigns no subsystems; reactions are grouped by the KEGG pathway of their KEGG reaction, so a group may be only a fragment of its pathway. Arrows are two-way because the pipeline did not curate directions.

1. D-fructose-1,6-bisphosphate D-glyceraldehyde-3-phosphate-lyase (glycerone-phosphate-forming) (MNXR2184_i), EC 4.1.2.13
   D-fructofuranose 1,6-bisphosphate(4-) <=> D-glyceraldehyde 3-phosphate + glycerone phosphate  (intracellular)
   Genes: PCC7424_0166 or PCC7424_4002 or MetaCyc_GJP7_167_MONOMER or MetaCyc_GJP7_4048_MONOMER

2. D-glyceraldehyde-3-phosphate:NAD+ oxidoreductase (phosphorylating) (MNXR2549_i), EC 1.2.1.12, 1.2.1.13, 1.2.1.59
   H(+) + NADH(2-) + 3-phosphonato-D-glyceroyl phosphate(4-) <=> D-glyceraldehyde 3-phosphate + NAD(+) + phosphate  (intracellular)
   Genes: PCC7424_3783 or PCC7424_2221 or MetaCyc_GJP7_2246_MONOMER or MetaCyc_GJP7_3828_MONOMER

3. D-glyceraldehyde-3-phosphate aldose-ketose-isomerase (MNXR5115_i), EC 5.3.1.1
   glycerone phosphate <=> D-glyceraldehyde 3-phosphate  (intracellular)
   Genes: PCC7424_4008 or MetaCyc_GJP7_4054_MONOMER

4. D-glyceraldehyde-3-phosphate:NADP+ oxidoreductase (phosphorylating) (MNXR2550_i), EC 1.2.1.13, 1.2.1.59
   H(+) + 3-phosphonato-D-glyceroyl phosphate(4-) + NADPH <=> NADP(+) + D-glyceraldehyde 3-phosphate + phosphate  (intracellular)
   Genes: PCC7424_2221 or PCC7424_3783 or MetaCyc_GJP7_2246_MONOMER

5. Sedoheptulose-7-phosphate:D-glyceraldehyde-3-phosphate glycolaldehyde transferase (MNXR56324_i), EC 2.2.1.1
   sedoheptulose 7-phosphate(2-) + D-glyceraldehyde 3-phosphate <=> D-xylulose 5-phosphate(2-) + D-ribose 5-phosphate  (intracellular)
   Genes: PCC7424_4065 or MetaCyc_GJP7_1039_MONOMER or MetaCyc_GJP7_4108_MONOMER or MetaCyc_GJP7_4112_MONOMER

6. D-ribose-5-phosphate aldose-ketose-isomerase (MNXR55894_i), EC 5.3.1.20, 5.3.1.6
   D-ribulose 5-phosphate(2-) <=> D-ribose 5-phosphate  (intracellular)
   Genes: PCC7424_1014 or MetaCyc_GJP7_1023_MONOMER

7. D-Ribulose-5-phosphate 3-epimerase (MNXR4653_i), EC 5.1.3.1
   D-xylulose 5-phosphate(2-) <=> D-ribulose 5-phosphate(2-)  (intracellular)
   Genes: PCC7424_5270 or MetaCyc_GJP7_5327_MONOMER

8. ATP:D-ribulose-5-phosphate 1-phosphotransferase (MNXR8268_i), EC 2.7.1.19
   H(+) + D-ribulose 1,5-bisphosphate(4-) + ADP <=> D-ribulose 5-phosphate(2-) + ATP  (intracellular)
   Genes: PCC7424_5200 or MetaCyc_GJP7_5256_MONOMER

9. D-Fructose 6-phosphate:D-glyceraldehyde-3-phosphate glycolaldehyde transferase (MNXR35646_i), EC 2.2.1.1
   D-xylulose 5-phosphate(2-) + D-erythrose 4-phosphate(2-) <=> D-glyceraldehyde 3-phosphate + beta-D-fructofuranose 6-phosphate(2-)  (intracellular)
   Genes: PCC7424_4065 or MetaCyc_GJP7_1039_MONOMER or MetaCyc_GJP7_4108_MONOMER or MetaCyc_GJP7_4112_MONOMER

10. D-Xylulose 5-phosphate D-glyceraldehyde-3-phosphate-lyase (adding phosphate; acetyl-phosphate-forming) (MNXR5894_i), EC 4.1.2.22, 4.1.2.9
   H2O + acetyl phosphate(2-) + D-glyceraldehyde 3-phosphate <=> D-xylulose 5-phosphate(2-) + phosphate  (intracellular)
   Genes: PCC7424_3782 or MetaCyc_GJP7_3287_MONOMER or MetaCyc_GJP7_3827_MONOMER

11. D-Fructose-1,6-bisphosphate 1-phosphohydrolase (MNXR39683_i), EC 3.1.3.11
   H2O + D-fructofuranose 1,6-bisphosphate(4-) <=> beta-D-fructofuranose 6-phosphate(2-) + phosphate  (intracellular)
   Genes: PCC7424_1496 or PCC7424_5180 or PCC7424_1263 or PCC7424_2934 or MetaCyc_GJP7_1514_MONOMER or MetaCyc_GJP7_5236_MONOMER

12. D-fructose-6-phosphate D-erythrose-4-phosphate-lyase (adding phosphate; acetyl-phosphate-forming) (MNXR37112_i), EC 4.1.2.22, 4.1.2.9
   H2O + D-erythrose 4-phosphate(2-) + acetyl phosphate(2-) <=> beta-D-fructofuranose 6-phosphate(2-) + phosphate  (intracellular)
   Genes: MetaCyc_GJP7_3287_MONOMER

13. (S)-malate:NADP+ oxidoreductase (MNXR3468_i), EC 1.1.1.299, 1.1.1.82
   H(+) + oxaloacetate + NADPH <=> NADP(+) + (S)-malate  (intracellular)
   Genes: PCC7424_2178 or MetaCyc_GJP7_2203_MONOMER

14. (S)-malate:NAD+ oxidoreductase (MNXR3464_i), EC 1.1.1.299, 1.1.1.37, 1.1.1.38
   H(+) + NADH(2-) + oxaloacetate <=> NAD(+) + (S)-malate  (intracellular)
   Genes: PCC7424_2178

15. (S)-malate:NAD+ oxidoreductase (decarboxylating) (MNXR3470_i), EC 1.1.1.38, 1.1.1.39, 1.1.1.40, 4.1.1.3
   NAD(+) + (S)-malate <=> NADH(2-) + CO(2) + pyruvate  (intracellular)
   Genes: PCC7424_1195 or MetaCyc_GJP7_2203_MONOMER or MetaCyc_GJP7_1205_MONOMER

16. ATP:oxaloacetate carboxy-lyase (transphosphorylating;phosphoenolpyruvate-forming) (MNXR4383_i), EC 4.1.1.49
   CO(2) + ADP + phosphoenolpyruvate <=> ATP + oxaloacetate  (intracellular)
   Genes: PCC7424_2776 or PCC7424_4238 or MetaCyc_GJP7_2811_MONOMER

17. L-Aspartate:2-oxoglutarate aminotransferase (MNXR32641_i), EC 2.6.1.1
   oxaloacetate + L-glutamate <=> 2-oxoglutarate + L-aspartate(1-)  (intracellular)
   Genes: PCC7424_4784 or MetaCyc_GJP7_437_MONOMER or MetaCyc_GJP7_4065_MONOMER or MetaCyc_GJP7_4837_MONOMER

18. L-Alanine:2-oxoglutarate aminotransferase (MNXR32635_i), EC 2.6.1.2
   pyruvate + L-glutamate <=> 2-oxoglutarate + L-alanine zwitterion  (intracellular)
   Genes: PCC7424_4283 or PCC7424_5094 or PCC7424_4784

19. phosphate:oxaloacetate carboxy-lyase (adding phosphate;phosphoenolpyruvate-forming) (MNXR4381_i), EC 4.1.1.31
   H(+) + oxaloacetate + phosphate <=> CO(2) + H2O + phosphoenolpyruvate  (intracellular)
   Genes: PCC7424_4238 or PCC7424_2776

20. 3-phospho-D-glycerate carboxy-lyase (dimerizing; D-ribulose-1,5-bisphosphate-forming) (MNXR4589_i), EC 4.1.1.39
   2 H(+) + 2 3-phospho-D-glycerate <=> D-ribulose 1,5-bisphosphate(4-) + CO(2) + H2O  (intracellular)
   Genes: PCC7424_1365 or PCC7424_1367 or MetaCyc_GJP7_1380_MONOMER or MetaCyc_GJP7_1382_MONOMER

21. (S)-Malate:NADP+ oxidoreductase(oxaloacetate-decarboxylating) (MNXR3471_i), EC 1.1.1.38, 1.1.1.39, 1.1.1.40, 4.1.1.3
   CO(2) + pyruvate + NADPH <=> NADP(+) + (S)-malate  (intracellular)
   Genes: MetaCyc_GJP7_2203_MONOMER

22. ATP:pyruvate,phosphate phosphotransferase (MNXR4389_i), EC 2.7.9.1
   pyruvate + ATP + phosphate <=> H(+) + diphosphate(3-) + AMP + phosphoenolpyruvate  (intracellular)
   Genes: MetaCyc_GJP7_2812_MONOMER

23. Sedoheptulose 1,7-bisphosphate D-glyceraldehyde-3-phosphate-lyase (MNXR2186_i), EC 4.1.2.-, 4.1.2.13
   D-erythrose 4-phosphate(2-) + glycerone phosphate <=> sedoheptulose 1,7-bisphosphate(4-)  (intracellular)
   Genes: PCC7424_0166 or PCC7424_4002 or MetaCyc_GJP7_167_MONOMER

24. Sedoheptulose 1,7-bisphosphate 1-phosphohydrolase (MNXR6398_i), EC 3.1.3.11, 3.1.3.37
   sedoheptulose 7-phosphate(2-) + phosphate <=> sedoheptulose 1,7-bisphosphate(4-) + H2O  (intracellular)
   Genes: PCC7424_5180 or MetaCyc_GJP7_5236_MONOMER

25. ATP:3-phospho-D-glycerate 1-phosphotransferase (MNXR4189_i), EC 2.7.2.3
   3-phosphonato-D-glyceroyl phosphate(4-) + ADP <=> 3-phospho-D-glycerate + ATP  (intracellular)
   Genes: PCC7424_1584 or MetaCyc_GJP7_1605_MONOMER